Amino acid metabolism > degradation > branched-chain amino acid > isoleucine > 3-hydroxypropionate dehydrogenase
Lonicera japonica, MapMan bin assignment (PLAZA 5.0)

Identifier: 4.2.7.7.1
Parent bin: Amino acid metabolism > degradation > branched-chain amino acid > isoleucine

Genes assigned to this bin (1):
- Lj2A329T54
